Organism: Trabulsiella guamensis ATCC 49490. Proteins placed by automatic annotation (unreviewed entries).

Member: enoyl-CoA hydratase (EC 4.2.1.17); 3-hydroxyacyl-CoA dehydrogenase (EC 1.1.1.35); 3-hydroxybutyryl-CoA epimerase (EC 5.1.2.3). Genes: fadJ (GTGU_02248, A0A085A9M8)
  a (3S)-3-hydroxyacyl-CoA = a (2E)-enoyl-CoA + H2O [RHEA:16105]
  a (3S)-3-hydroxyacyl-CoA + NAD(+) = a 3-oxoacyl-CoA + NADH + H(+) [RHEA:22432]
  a 4-saturated-(3S)-3-hydroxyacyl-CoA = a (3E)-enoyl-CoA + H2O [RHEA:20724]
  (3S)-3-hydroxybutanoyl-CoA = (3R)-3-hydroxybutanoyl-CoA [RHEA:21760]
Member: enoyl-CoA hydratase (EC 4.2.1.17); 3-hydroxyacyl-CoA dehydrogenase (EC 1.1.1.35); 3-hydroxybutyryl-CoA epimerase (EC 5.1.2.3); Delta(3)-Delta(2)-enoyl-CoA isomerase (EC 5.3.3.8). Genes: fadB (GTGU_03738, A0A084ZTU8)
  a (3S)-3-hydroxyacyl-CoA = a (2E)-enoyl-CoA + H2O [RHEA:16105]
  a (3S)-3-hydroxyacyl-CoA + NAD(+) = a 3-oxoacyl-CoA + NADH + H(+) [RHEA:22432]
  a 4-saturated-(3S)-3-hydroxyacyl-CoA = a (3E)-enoyl-CoA + H2O [RHEA:20724]
  (3S)-3-hydroxybutanoyl-CoA = (3R)-3-hydroxybutanoyl-CoA [RHEA:21760]
  a (3E)-enoyl-CoA = a 4-saturated (2E)-enoyl-CoA [RHEA:45228]
  a (3Z)-enoyl-CoA = a 4-saturated (2E)-enoyl-CoA [RHEA:45900]
Member: long-chain-acyl-CoA dehydrogenase (EC 1.3.8.8); medium-chain acyl-CoA dehydrogenase (EC 1.3.8.7). Genes: GTGU_01529 (A0A085AD82)
  a long-chain 2,3-saturated fatty acyl-CoA + oxidized [electron-transfer flavoprotein] + H(+) = a long-chain (2E)-enoyl-CoA + reduced [electron-transfer flavoprotein] [RHEA:17721]
  a medium-chain 2,3-saturated fatty acyl-CoA + oxidized [electron-transfer flavoprotein] + H(+) = a medium-chain (2E)-enoyl-CoA + reduced [electron-transfer flavoprotein] [RHEA:14477]
Member: acetyl-CoA C-acyltransferase (EC 2.3.1.16). Genes: fadA (GTGU_03737, A0A084ZTU7), fadI (GTGU_02249, A0A085A9M9)
  an acyl-CoA + acetyl-CoA = a 3-oxoacyl-CoA + CoA [RHEA:21564]

Pathway: fatty acid beta-oxidation (lipid metabolism) in Trabulsiella guamensis ATCC 49490.
